A KEGG organism pathway
Organism: Bradyrhizobium guangzhouense (Prokaryotes > Bacteria > Alphaproteobacteria > Bradyrhizobium)
Genes are placed on KEGG's reference pathway by orthology. The organism may not use every step.
Only part of this genome's gene assignments is listed here.

Genes
  pnp (XH91_00270): polyribonucleotide nucleotidyltransferase [K00962; EC 2.7.7.8]
  XH91_26690: CCA tRNA nucleotidyltransferase [K00970; EC 2.7.7.19]
  XH91_16885: phosphopyruvate hydratase [K01689; EC 4.2.1.11]
  rho (XH91_01275): transcription termination factor Rho [K03628]
  recQ (XH91_03625): DNA helicase RecQ [K03654; EC 5.6.2.4]
  groL (XH91_03025): chaperonin GroEL [K04077; EC 5.6.1.7]
  groL (XH91_10230): chaperonin GroEL [K04077; EC 5.6.1.7]
  groL (XH91_13285): chaperonin GroEL [K04077; EC 5.6.1.7]
  groL (XH91_30355): chaperonin GroEL [K04077; EC 5.6.1.7]
  groL (XH91_35325): chaperonin GroEL [K04077; EC 5.6.1.7]
  XH91_13655: DEAD/DEAH box helicase [K05592; EC 5.6.2.7]
  XH91_19400: ribonuclease E/G [K08300; EC 3.1.26.12]
  XH91_06100: RNA helicase [K11927; EC 5.6.2.7]
  rnr (XH91_15525): ribonuclease R [K12573; EC 3.1.13.1]
  ppk2 (XH91_18060): polyphosphate kinase 2 [K22468; EC 2.7.4.34]
  ppk2 (XH91_25055): polyphosphate kinase 2 [K22468; EC 2.7.4.34]

The pathway described above: RNA degradation - Bradyrhizobium guangzhouense
KEGG pathway bgz03018
Class: Genetic Information Processing > Folding, sorting and degradation

The correct processing, quality control and turnover of cellular RNA molecules are critical to many aspects in the expression of genetic information. In eukaryotes, two major pathways of mRNA decay exist and both pathways are initiated by poly(A) shortening of the mRNA. In the 5' to 3' pathway, this is followed by decapping which then permits the 5' to 3' exonucleolytic degradation of transcripts. In the 3' to 5' pathway, the exosome, a large multisubunit complex, plays a key role. The exosome exists in archaeal cells, too. In bacteria, endoribonuclease E, a key enzyme involved in RNA decay and processing, organizes a protein complex called degradosome. RNase E or R interacts with the phosphate-dependent exoribonuclease polynucleotide phosphorylase, DEAD-box helicases, and additional factors in the RNA-degrading complex.
